L-methionine biosynthesis via de novo pathway in Roseitalea porphyridii

Class: Amino-acid biosynthesis. Proteins placed by automatic annotation (unreviewed entries).

Sub-pathway: L-homocysteine from O-succinyl-L-homoserine
Step 1 of 1. Genes: metZ (E0E05_01925, A0A4P6UWI0)
  O-succinyl-L-homoserine + hydrogen sulfide = L-homocysteine + succinate [RHEA:27826]

Sub-pathway: L-homoserine from L-aspartate
Step 1 of 3: aspartate kinase (EC 2.7.2.4). Genes: E0E05_15705 (A0A4P6V4J2)
  L-aspartate + ATP = 4-phospho-L-aspartate + ADP [RHEA:23776]
Step 2 of 3: aspartate-semialdehyde dehydrogenase (EC 1.2.1.11). Genes: asd (E0E05_00715, A0A4P6UVV9)
  L-aspartate 4-semialdehyde + phosphate + NADP(+) = 4-phospho-L-aspartate + NADPH + H(+) [RHEA:24284]

Sub-pathway: O-acetyl-L-homoserine from L-homoserine
Step 1 of 1: homoserine O-acetyltransferase (EC 2.3.1.31). Genes: metAA (E0E05_15755, A0A4P6V342)
  L-homoserine + acetyl-CoA = O-acetyl-L-homoserine + CoA [RHEA:13701]

Not placed at a step:
Other members. Genes: E0E05_09795 (A0A4P6V2F4)
